EMBL GEMs Zimmermannella faecalis ATCC 13722 B187: Lipids
Organism: Zimmermannella faecalis ATCC 13722 B187
4 reactions and 2 genes.
The model file names no subsystems; reactions are grouped by the subsystem or pathway that their identifiers have in BiGG, VMH, KEGG or MetaCyc, so a group may be only a fragment of its pathway.

reaction | equation | compartment | EC | gene rule | PMID
Acetyl CoA C acyltransferase  decanoyl CoA | Acetyl-CoA + Decanoyl CoA <-> 3-Oxododecanoyl-CoA + CoA | cytosol | 2.3.1.16 | WP_019618871.1 | -
Acetyl CoA C acyltransferase  dodecanoyl CoA | Acetyl-CoA + Dodecanoyl CoA n C120CoA <-> 3-Oxotetradecanoyl-CoA + CoA | cytosol | - | WP_019618871.1 | -
Acyl CoA dehydrogenase  decanoyl CoA | NAD+ + Decanoyl CoA <-> Trans-Dec-2-enoyl-CoA + H+ + NADH | cytosol | 1.1.1, 1.3.99.3 | WP_019618861.1 | -
Acyl CoA dehydrogenase  dodecanoyl CoA | NAD+ + Dodecanoyl CoA n C120CoA <-> H+ + NADH + Trans Dodec 2 enoyl CoA | cytosol | - | WP_019618861.1 | -